Purine metabolism - Streptomyces globosus
KEGG pathway sgz00230
Organism: Streptomyces globosus (Prokaryotes > Bacteria > Actinomycetota > Streptomyces)
Projected from a reference pathway through KEGG orthologs, so not all of it need apply to this organism.
Class: Metabolism > Nucleotide metabolism

De novo purine biosynthesis, PRPP + glutamine => IMP (module M00048, complete in this genome):
1. 5-Phospho-alpha-D-ribose 1-diphosphate + L-Glutamine => 5-Phosphoribosylamine. 5-Phosphoribosylamine + Diphosphate + L-Glutamate <=> L-Glutamine + 5-Phospho-alpha-D-ribose 1-diphosphate + H2O (R01072, EC 2.4.2.14). Catalysed by amidophosphoribosyltransferase: C0216_29665.
2. 5-Phosphoribosylamine => 5'-Phosphoribosylglycinamide. ATP + 5-Phosphoribosylamine + Glycine <=> ADP + Orthophosphate + 5'-Phosphoribosylglycinamide (R04144, EC 6.3.4.13). Catalysed by phosphoribosylamine---glycine ligase: C0216_29740.
3. 5'-Phosphoribosylglycinamide => 5'-Phosphoribosyl-N-formylglycinamide. 10-Formyltetrahydrofolate + 5'-Phosphoribosylglycinamide <=> Tetrahydrofolate + 5'-Phosphoribosyl-N-formylglycinamide (R04325, EC 2.1.2.2). Catalysed by phosphoribosylglycinamide formyltransferase 1: C0216_03405.
4. 5'-Phosphoribosyl-N-formylglycinamide => 2-(Formamido)-N1-(5'-phosphoribosyl)acetamidine. ATP + 5'-Phosphoribosyl-N-formylglycinamide + L-Glutamine + H2O <=> ADP + Orthophosphate + 2-(Formamido)-N1-(5'-phosphoribosyl)acetamidine + L-Glutamate (R04463, EC 6.3.5.3). Catalysed by phosphoribosylformylglycinamidine synthase subunit PurS: C0216_29690; phosphoribosylformylglycinamidine synthase subunit PurQ / glutaminase: C0216_29685; phosphoribosylformylglycinamidine synthase subunit PurL: C0216_29680.
5. 2-(Formamido)-N1-(5'-phosphoribosyl)acetamidine => Aminoimidazole ribotide. ATP + 2-(Formamido)-N1-(5'-phosphoribosyl)acetamidine <=> ADP + Orthophosphate + Aminoimidazole ribotide (R04208, EC 6.3.3.1). Catalysed by phosphoribosylformylglycinamidine cyclo-ligase: C0216_29660.
6. Aminoimidazole ribotide => 5-Carboxyamino-1-(5-phospho-D-ribosyl)imidazole. ATP + Aminoimidazole ribotide + HCO3- <=> ADP + Orthophosphate + 5-Carboxyamino-1-(5-phospho-D-ribosyl)imidazole (R07404, EC 6.3.4.18). Catalysed by 5-(carboxyamino)imidazole ribonucleotide synthase: C0216_27190.
7. 5-Carboxyamino-1-(5-phospho-D-ribosyl)imidazole <=> 1-(5-Phospho-D-ribosyl)-5-amino-4-imidazolecarboxylate (R07405, EC 5.4.99.18). Catalysed by 5-(carboxyamino)imidazole ribonucleotide mutase: purE (C0216_27185).
8. 1-(5-Phospho-D-ribosyl)-5-amino-4-imidazolecarboxylate <=> 1-(5'-Phosphoribosyl)-5-amino-4-(N-succinocarboxamide)-imidazole. ATP + 1-(5-Phospho-D-ribosyl)-5-amino-4-imidazolecarboxylate + L-Aspartate <=> ADP + Orthophosphate + 1-(5'-Phosphoribosyl)-5-amino-4-(N-succinocarboxamide)-imidazole (R04591, EC 6.3.2.6). Catalysed by phosphoribosylaminoimidazole-succinocarboxamide synthase: C0216_29725.
9. 1-(5'-Phosphoribosyl)-5-amino-4-(N-succinocarboxamide)-imidazole <=> 1-(5'-Phosphoribosyl)-5-amino-4-imidazolecarboxamide. 1-(5'-Phosphoribosyl)-5-amino-4-(N-succinocarboxamide)-imidazole <=> Fumarate + 1-(5'-Phosphoribosyl)-5-amino-4-imidazolecarboxamide (R04559, EC 4.3.2.2). Catalysed by adenylosuccinate lyase: C0216_19720.
10. 1-(5'-Phosphoribosyl)-5-amino-4-imidazolecarboxamide => 1-(5'-Phosphoribosyl)-5-formamido-4-imidazolecarboxamide. 10-Formyltetrahydrofolate + 1-(5'-Phosphoribosyl)-5-amino-4-imidazolecarboxamide <=> Tetrahydrofolate + 1-(5'-Phosphoribosyl)-5-formamido-4-imidazolecarboxamide (R04560, EC 2.1.2.3). Catalysed by phosphoribosylaminoimidazolecarboxamide formyltransferase / IMP cyclohydrolase: purH (C0216_03410).
11. 1-(5'-Phosphoribosyl)-5-formamido-4-imidazolecarboxamide <=> IMP. IMP + H2O <=> 1-(5'-Phosphoribosyl)-5-formamido-4-imidazolecarboxamide (R01127, EC 3.5.4.10). Catalysed by phosphoribosylaminoimidazolecarboxamide formyltransferase / IMP cyclohydrolase: purH.

Guanine ribonucleotide biosynthesis, IMP => GDP,GTP (module M00050, complete in this genome):
1. IMP => Xanthosine 5'-phosphate. IMP + NAD+ + H2O <=> Xanthosine 5'-phosphate + NADH + H+ (R01130, EC 1.1.1.205). Catalysed by IMP dehydrogenase: C0216_03230, C0216_03235.
2. Xanthosine 5'-phosphate => GMP. ATP + Xanthosine 5'-phosphate + Ammonia <=> AMP + Diphosphate + GMP (R01230, EC 6.3.5.2). Catalysed by GMP synthase (glutamine-hydrolysing): C0216_03280. Alternatively: ATP + Xanthosine 5'-phosphate + L-Glutamine + H2O <=> AMP + Diphosphate + GMP + L-Glutamate (R01231, EC 6.3.5.2). Catalysed by GMP synthase (glutamine-hydrolysing): C0216_03280.
3. GMP <=> GDP. ATP + GMP <=> ADP + GDP (R00332, EC 2.7.4.8). Catalysed by guanylate kinase: C0216_20785.
4. GDP <=> GTP. ATP + GDP <=> ADP + GTP (R00330, EC 2.7.4.6). Catalysed by nucleoside-diphosphate kinase: C0216_25530.

Adenine ribonucleotide biosynthesis, IMP => ADP,ATP (module M00049, complete in this genome):
1. IMP => N6-(1,2-Dicarboxyethyl)-AMP. GTP + IMP + L-Aspartate <=> GDP + Orthophosphate + N6-(1,2-Dicarboxyethyl)-AMP (R01135, EC 6.3.4.4). Catalysed by adenylosuccinate synthase: C0216_01270.
2. N6-(1,2-Dicarboxyethyl)-AMP => AMP. N6-(1,2-Dicarboxyethyl)-AMP <=> Fumarate + AMP (R01083, EC 4.3.2.2). Catalysed by adenylosuccinate lyase: C0216_19720.
3. AMP <=> ADP. ATP + AMP <=> 2 ADP (R00127, EC 2.7.4.3). Catalysed by adenylate kinase: C0216_03025, C0216_08645.
4. ADP <=> ATP. ATP + NDP <=> ADP + Nucleoside triphosphate (R00331, EC 2.7.4.6). Catalysed by nucleoside-diphosphate kinase: C0216_25530.

Deoxyribonucleotide biosynthesis, ADP/GDP/CDP/UDP => dATP/dGTP/dCTP/dUTP (module M00053, complete in this genome):
1. ADP => dADP. dADP + Thioredoxin disulfide + H2O <=> Thioredoxin + ADP (R02017, EC 1.17.4.1). Catalysed by ribonucleoside-diphosphate reductase alpha chain: C0216_05035, C0216_07510; ribonucleoside-diphosphate reductase beta chain: C0216_05030.
2. dADP <=> dATP. ATP + dADP <=> ADP + dATP (R01137, EC 2.7.4.6). Catalysed by nucleoside-diphosphate kinase: C0216_25530.
3. New starting compound: GDP => dGDP. dGDP + Thioredoxin disulfide + H2O <=> GDP + Thioredoxin (R02019, EC 1.17.4.1). Catalysed by ribonucleoside-diphosphate reductase alpha chain: C0216_05035, C0216_07510; ribonucleoside-diphosphate reductase beta chain: C0216_05030.
4. dGDP <=> dGTP. ATP + dGDP <=> ADP + dGTP (R01857, EC 2.7.4.6). Catalysed by nucleoside-diphosphate kinase: C0216_25530.
5. New starting compound: CDP => dCDP. dCDP + Thioredoxin disulfide + H2O <=> Thioredoxin + CDP (R02024, EC 1.17.4.1). Catalysed by ribonucleoside-diphosphate reductase alpha chain: C0216_05035, C0216_07510; ribonucleoside-diphosphate reductase beta chain: C0216_05030.
6. dCDP => dCTP. ATP + dCDP <=> ADP + dCTP (R02326, EC 2.7.4.6). Catalysed by nucleoside-diphosphate kinase: C0216_25530.
7. New starting compound: UDP => dUDP. dUDP + Thioredoxin disulfide + H2O <=> Thioredoxin + UDP (R02018, EC 1.17.4.1). Catalysed by ribonucleoside-diphosphate reductase alpha chain: C0216_05035, C0216_07510; ribonucleoside-diphosphate reductase beta chain: C0216_05030.
8. dUDP => dUTP. ATP + dUDP <=> ADP + dUTP (R02331, EC 2.7.4.6). Catalysed by nucleoside-diphosphate kinase: C0216_25530.

Purine degradation, xanthine => urea (module M00546, partly present):
1. Xanthine => Urate. Reaction R02103 or R02107. No gene is listed for this step.
2. Urate => 5-Hydroxyisourate. Urate + Oxygen + H2O <=> 5-Hydroxyisourate + Hydrogen peroxide (R02106, EC 1.7.3.3). Catalysed by urate oxidase: pucL (C0216_00835), pucL (C0216_09630).
3. 5-Hydroxyisourate => 5-Hydroxy-2-oxo-4-ureido-2,5-dihydro-1H-imidazole-5-carboxylate. 5-Hydroxyisourate + H2O <=> 5-Hydroxy-2-oxo-4-ureido-2,5-dihydro-1H-imidazole-5-carboxylate (R06601, EC 3.5.2.17). Catalysed by 5-hydroxyisourate hydrolase: uraH (C0216_09625).
4. 5-Hydroxy-2-oxo-4-ureido-2,5-dihydro-1H-imidazole-5-carboxylate => (S)-Allantoin. 5-Hydroxy-2-oxo-4-ureido-2,5-dihydro-1H-imidazole-5-carboxylate <=> (S)-Allantoin + CO2 (R06604, EC 4.1.1.97). Catalysed by 2-oxo-4-hydroxy-4-carboxy-5-ureidoimidazoline decarboxylase: C0216_03560, uraD (C0216_09620).
5. (S)-Allantoin <=> Allantoate. (S)-Allantoin + H2O <=> Allantoate (R02425, EC 3.5.2.5). Catalysed by allantoinase: allB (C0216_09700); allantoinase: puuE (C0216_31680).
6. Allantoate <=> Urea. Allantoate + H2O <=> (S)-Ureidoglycolate + Urea (R02422, EC 3.5.3.4). Catalysed by allantoicase: alc (C0216_09705).

Adenine ribonucleotide degradation, AMP => Urate (module M00958, partly present):
1. AMP => IMP. Reaction R00181. No gene is listed for this step.
2. IMP => Inosine. IMP + H2O <=> Inosine + Orthophosphate (R01126, EC 3.1.3.5). Catalysed by 5'-nucleotidase: C0216_14280, C0216_29220; 5'-nucleotidase: C0216_26405.
3. From the substrate of step 1: AMP => Adenosine. AMP + H2O <=> Adenosine + Orthophosphate (R00183, EC 3.1.3.5). Catalysed by 5'-nucleotidase: C0216_14280, C0216_29220; 5'-nucleotidase: C0216_26405.
4. Adenosine => Inosine. Adenosine + H2O <=> Inosine + Ammonia (R01560, EC 3.5.4.4). Catalysed by adenosine deaminase: C0216_02770, C0216_03660, C0216_15265; purine-nucleoside/S-methyl-5'-thioadenosine phosphorylase / adenosine deaminase: pgeF (C0216_23440).
5. Inosine <=> Hypoxanthine. Inosine + Orthophosphate <=> Hypoxanthine + alpha-D-Ribose 1-phosphate (R01863, EC 2.4.2.1). Catalysed by purine-nucleoside phosphorylase: C0216_03765; purine-nucleoside/S-methyl-5'-thioadenosine phosphorylase / adenosine deaminase: pgeF.
6. Hypoxanthine => Xanthine. Reaction R01768 or R01769. No gene is listed for this step.
7. Xanthine => Urate. Reaction R02103 or R02107. No gene is listed for this step.

Guanine ribonucleotide degradation, GMP => Urate (module M00959, partly present):
1. GMP => Guanosine. GMP + H2O <=> Guanosine + Orthophosphate (R01227, EC 3.1.3.5). Catalysed by 5'-nucleotidase: C0216_14280, C0216_29220; 5'-nucleotidase: C0216_26405.
2. Guanosine <=> Guanine. Guanosine + Orthophosphate <=> Guanine + alpha-D-Ribose 1-phosphate (R02147, EC 2.4.2.1). Catalysed by purine-nucleoside phosphorylase: C0216_03765; purine-nucleoside/S-methyl-5'-thioadenosine phosphorylase / adenosine deaminase: pgeF.
3. Guanine => Xanthine. Guanine + H2O <=> Xanthine + Ammonia (R01676, EC 3.5.4.3). Catalysed by guanine deaminase: C0216_31245.
4. Xanthine => Urate. Reaction R02103 or R02107. No gene is listed for this step.

Further reactions:
* D-Ribose 5-phosphate => 5-Phospho-alpha-D-ribose 1-diphosphate. ATP + D-Ribose 5-phosphate <=> AMP + 5-Phospho-alpha-D-ribose 1-diphosphate (R01049, EC 2.7.6.1). Catalysed by ribose-phosphate pyrophosphokinase: C0216_27455.
* 1-(5'-Phosphoribosyl)-5-amino-4-imidazolecarboxamide <=> 5-Amino-4-imidazolecarboxyamide. 1-(5'-Phosphoribosyl)-5-amino-4-imidazolecarboxamide + Diphosphate <=> 5-Amino-4-imidazolecarboxyamide + 5-Phospho-alpha-D-ribose 1-diphosphate (R04378, EC 2.4.2.7). Catalysed by adenine phosphoribosyltransferase: C0216_20960.
* Hypoxanthine => IMP. IMP + Diphosphate <=> Hypoxanthine + 5-Phospho-alpha-D-ribose 1-diphosphate (R01132, EC 2.4.2.8). Catalysed by hypoxanthine phosphoribosyltransferase: hpt (C0216_01745).
* Adenine <=> Deoxyadenosine. Deoxyadenosine + Orthophosphate <=> Adenine + 2-Deoxy-D-ribose 1-phosphate (R02557, EC 2.4.2.1). Catalysed by purine-nucleoside phosphorylase: C0216_03765.
* dAMP <=> dADP. ATP + dAMP <=> ADP + dADP (R01547, EC 2.7.4.3). Catalysed by adenylate kinase: C0216_03025, C0216_08645.
* dAMP <=> Deoxyadenosine. dAMP + H2O <=> Deoxyadenosine + Orthophosphate (R02088, EC 3.1.3.5). Catalysed by 5'-nucleotidase: C0216_14280, C0216_29220; 5'-nucleotidase: C0216_26405.
* Deoxyadenosine => Deoxyinosine. Deoxyadenosine + H2O <=> Deoxyinosine + Ammonia (R02556, EC 3.5.4.4). Catalysed by adenosine deaminase: C0216_02770, C0216_03660, C0216_15265.
* Deoxyinosine <=> Hypoxanthine. Deoxyinosine + Orthophosphate <=> Hypoxanthine + 2-Deoxy-D-ribose 1-phosphate (R02748, EC 2.4.2.1). Catalysed by purine-nucleoside phosphorylase: C0216_03765.
* AMP <=> Adenine. AMP + Diphosphate <=> Adenine + 5-Phospho-alpha-D-ribose 1-diphosphate (R00190, EC 2.4.2.7). Catalysed by adenine phosphoribosyltransferase: C0216_20960.
* Inosine => Hypoxanthine. Inosine + H2O <=> Hypoxanthine + D-Ribose (R01770, EC 3.2.2.2). Catalysed by inosine/uridine nucleosidase: C0216_17665.
* Adenosine <=> AMP. ATP + Adenosine <=> ADP + AMP (R00185, EC 2.7.1.20). Catalysed by adenosine kinase: C0216_23815.
* Adenosine <=> Adenine. Adenosine + Orthophosphate <=> Adenine + alpha-D-Ribose 1-phosphate (R01561, EC 2.4.2.1). Catalysed by purine-nucleoside phosphorylase: C0216_03765; purine-nucleoside/S-methyl-5'-thioadenosine phosphorylase / adenosine deaminase: pgeF.
* Xanthine => Xanthosine 5'-phosphate. Xanthosine 5'-phosphate + Diphosphate <=> Xanthine + 5-Phospho-alpha-D-ribose 1-diphosphate (R02142, EC 2.4.2.8). Catalysed by hypoxanthine phosphoribosyltransferase: hpt.
* Xanthosine 5'-phosphate => Xanthosine. Xanthosine 5'-phosphate + H2O <=> Xanthosine + Orthophosphate (R02719, EC 3.1.3.5). Catalysed by 5'-nucleotidase: C0216_14280, C0216_29220; 5'-nucleotidase: C0216_26405.
* Xanthosine <=> Xanthine. Xanthosine + Orthophosphate <=> Xanthine + alpha-D-Ribose 1-phosphate (R02297, EC 2.4.2.1). Catalysed by purine-nucleoside phosphorylase: C0216_03765.
* Urea => HCO3- + Ammonia. Urea + 2 H2O <=> HCO3- + 2 Ammonia (R13420, EC 3.5.1.5). Catalysed by urease subunit alpha: C0216_06415, C0216_19655; urease subunit beta: C0216_19660; urease subunit gamma: C0216_19665; urease subunit gamma/beta: ureA (C0216_06410).
* ADP => P1,P4-Bis(5'-adenosyl)tetraphosphate. ADP + ATP <=> Orthophosphate + P1,P4-Bis(5'-adenosyl)tetraphosphate (R00126, EC 2.7.7.53). Catalysed by ATP adenylyltransferase: C0216_21040.
* ATP => 3',5'-Cyclic AMP. ATP <=> 3',5'-Cyclic AMP + Diphosphate (R00089, EC 4.6.1.1). Catalysed by adenylate cyclase: C0216_03845.
* GMP => IMP. IMP + Ammonia + NADP+ <=> GMP + NADPH + H+ (R01134, EC 1.7.1.7). Catalysed by GMP reductase: C0216_20720.
* Guanine => GMP. GMP + Diphosphate <=> Guanine + 5-Phospho-alpha-D-ribose 1-diphosphate (R01229, EC 2.4.2.8). Catalysed by hypoxanthine phosphoribosyltransferase: hpt.
* dGTP => dGMP. dGTP + H2O <=> dGMP + Diphosphate (R01855, EC 3.6.1.-). Catalysed by XTP/dITP diphosphohydrolase: rdgB (C0216_26535).
* dGMP <=> Deoxyguanosine. dGMP + H2O <=> Deoxyguanosine + Orthophosphate (R01968, EC 3.1.3.5). Catalysed by 5'-nucleotidase: C0216_14280, C0216_29220; 5'-nucleotidase: C0216_26405.
* dGMP <=> dGDP. ATP + dGMP <=> ADP + dGDP (R02090, EC 2.7.4.8). Catalysed by guanylate kinase: C0216_20785.
* N6-Succino-2-amino-2'-deoxyadenylate => dZMP. N6-Succino-2-amino-2'-deoxyadenylate <=> dZMP + Fumarate (R12851, EC 4.3.2.2). Catalysed by adenylosuccinate lyase: C0216_19720.
* dZMP => dZDP. dZMP + ATP <=> dZDP + ADP (R12852, EC 2.7.4.8). Catalysed by guanylate kinase: C0216_20785.
* dZDP => dZTP. dZDP + ATP <=> dZTP + ADP (R12853, EC 2.7.4.6). Catalysed by nucleoside-diphosphate kinase: C0216_25530.
* Deoxyguanosine <=> Guanine. Deoxyguanosine + Orthophosphate <=> Guanine + 2-Deoxy-D-ribose 1-phosphate (R01969, EC 2.4.2.1). Catalysed by purine-nucleoside phosphorylase: C0216_03765.
* dGTP => Deoxyguanosine. dGTP + H2O <=> Deoxyguanosine + Triphosphate (R01856, EC 3.1.5.1). Catalysed by dGTPase: C0216_25065.
* GTP => Guanosine 3'-diphosphate 5'-triphosphate. ATP + GTP <=> AMP + Guanosine 3'-diphosphate 5'-triphosphate (R00429, EC 2.7.6.5). Catalysed by GTP diphosphokinase / guanosine-3',5'-bis(diphosphate) 3'-diphosphatase: C0216_07460, C0216_20955.
* Guanosine 3'-diphosphate 5'-triphosphate <=> Guanosine 3',5'-bis(diphosphate). Guanosine 3'-diphosphate 5'-triphosphate + H2O <=> Guanosine 3',5'-bis(diphosphate) + Orthophosphate (R03409, EC 3.6.1.11, 3.6.1.40). Catalysed by exopolyphosphatase / guanosine-5'-triphosphate,3'-diphosphate pyrophosphatase: C0216_02015, C0216_27330.
* Guanosine 3',5'-bis(diphosphate) <=> GDP. Guanosine 3',5'-bis(diphosphate) + H2O <=> GDP + Diphosphate (R00336, EC 3.1.7.2). Catalysed by GTP diphosphokinase / guanosine-3',5'-bis(diphosphate) 3'-diphosphatase: C0216_07460, C0216_20955.
* GTP => 3',5'-Cyclic GMP. GTP <=> 3',5'-Cyclic GMP + Diphosphate (R00434, EC 4.6.1.1). Catalysed by adenylate cyclase: C0216_03845.
* IDP <=> ITP. ATP + IDP <=> ADP + ITP (R00722, EC 2.7.4.6). Catalysed by nucleoside-diphosphate kinase: C0216_25530.
* ITP => IMP. ITP + H2O <=> IMP + Diphosphate (R00720, EC 3.6.1.66). Catalysed by XTP/dITP diphosphohydrolase: rdgB.
* alpha-D-Ribose 1-phosphate <=> D-Ribose 5-phosphate (R01057, EC 5.4.2.2). Catalysed by phosphoglucomutase: C0216_17700.
* XTP => Xanthosine 5'-phosphate. XTP + H2O <=> Xanthosine 5'-phosphate + Diphosphate (R02720, EC 3.6.1.66). Catalysed by XTP/dITP diphosphohydrolase: rdgB.
* dIDP <=> dITP. ATP + dIDP <=> ADP + dITP (R03530, EC 2.7.4.6). Catalysed by nucleoside-diphosphate kinase: C0216_25530.
* dITP => 2'-Deoxyinosine 5'-phosphate. dITP + H2O <=> 2'-Deoxyinosine 5'-phosphate + Diphosphate (R03531, EC 3.6.1.66). Catalysed by XTP/dITP diphosphohydrolase: rdgB.
* 2',3'-Cyclic AMP => 3'-AMP. 2',3'-Cyclic AMP + H2O <=> 3'-AMP (R03537, EC 3.1.4.16). Catalysed by 2',3'-cyclic-nucleotide 2'-phosphodiesterase / 3'-nucleotidase: C0216_23075.
* 3'-AMP => Adenosine. 3'-AMP + H2O <=> Adenosine + Orthophosphate (R01562, EC 3.1.3.6). Catalysed by 2',3'-cyclic-nucleotide 2'-phosphodiesterase / 3'-nucleotidase: C0216_23075.
* 2',3'-Cyclic GMP => Guanosine 3'-phosphate. 2',3'-Cyclic GMP + H2O <=> Guanosine 3'-phosphate (R05135, EC 3.1.4.16). Catalysed by 2',3'-cyclic-nucleotide 2'-phosphodiesterase / 3'-nucleotidase: C0216_23075.
* Guanosine 3'-phosphate => Guanosine. Guanosine 3'-phosphate + H2O <=> Guanosine + Orthophosphate (R02148, EC 3.1.3.6). Catalysed by 2',3'-cyclic-nucleotide 2'-phosphodiesterase / 3'-nucleotidase: C0216_23075.
* Sulfate => Adenylyl sulfate. ATP + Sulfate <=> Diphosphate + Adenylyl sulfate (R00529, EC 2.7.7.4). Catalysed by sulfate adenylyltransferase subunit 1: C0216_09350; sulfate adenylyltransferase subunit 2: C0216_09355.
* Adenylyl sulfate => 3'-Phosphoadenylyl sulfate. ATP + Adenylyl sulfate <=> ADP + 3'-Phosphoadenylyl sulfate (R00509, EC 2.7.1.25). Catalysed by adenylylsulfate kinase: cysC (C0216_09360).
* Adenylyl sulfate => P1,P4-Bis(5'-adenosyl)tetraphosphate. Adenylyl sulfate + ATP <=> Sulfate + P1,P4-Bis(5'-adenosyl)tetraphosphate (R01618, EC 2.7.7.53). Catalysed by ATP adenylyltransferase: C0216_21040.

Compounds on the reference map, across all species:
ATP; ADP; CO2; Ammonia; AMP; GDP; Glycine; DNA; GTP; RNA; Glyoxylate; 3'-Phosphoadenylyl sulfate; Adenosine 3',5'-bisphosphate; Sulfate; L-Glutamine; ITP; Urea; IDP; D-Ribose 5-phosphate; 5-Phospho-alpha-D-ribose 1-diphosphate; IMP; dATP; GMP; Adenine; Carbamoyl phosphate; dADP; Oxalate; Adenosine; Adenylyl sulfate; Guanine; Hypoxanthine; dGTP; HCO3-; Inosine; ADP-ribose; Deoxyguanosine; dAMP; dGDP; dGMP; Urate; Xanthine; Guanosine; Allantoate; Deoxyadenosine; 3',5'-Cyclic AMP; (S)-Ureidoglycolate; alpha-D-Ribose 1-phosphate; Xanthosine 5'-phosphate; XTP; Oxalureate; 3',5'-Cyclic GMP; Guanosine 3',5'-bis(diphosphate); P1,P4-Bis(5'-adenosyl)tetraphosphate; P1,P4-Bis(5'-guanosyl) tetraphosphate; dIDP; dITP; 3'-AMP; Oxamate; Xanthosine; (S)-Ureidoglycine; (R)(-)-Allantoin; (S)-Allantoin; 2',3'-Cyclic AMP; N-Formiminoglycine; 5-Phosphoribosylamine; Aminoimidazole ribotide; Adenosine tetraphosphate; Inosine 5'-tetraphosphate; N6-(1,2-Dicarboxyethyl)-AMP; 5'-Phosphoribosylglycinamide; 5-Amino-4-imidazolecarboxyamide; 5'-Phosphoribosyl-N-formylglycinamide; P1,P4-Bis(5'-xanthosyl) tetraphosphate; Guanosine 3'-diphosphate 5'-triphosphate; 2-(Formamido)-N1-(5'-phosphoribosyl)acetamidine; 1-(5'-Phosphoribosyl)-5-amino-4-imidazolecarboxamide; 1-(5'-Phosphoribosyl)-5-formamido-4-imidazolecarboxamide; 1-(5-Phospho-D-ribosyl)-5-amino-4-imidazolecarboxylate; 1-(5'-Phosphoribosyl)-5-amino-4-(N-succinocarboxamide)-imidazole; 5-Aminoimidazole; Deoxyinosine; Urate-3-ribonucleoside; 5-Ureido-4-imidazole carboxylate; 5-Amino-4-imidazole carboxylate; Acetyl adenylate; Guanosine 3'-phosphate; 2',3'-Cyclic GMP; Imidazolone; 2'-Deoxyinosine 5'-phosphate; P1,P3-Bis(5'-adenosyl) triphosphate; 5'-Benzoylphosphoadenosine; 5'-Butyrylphosphoinosine; 5-Hydroxyisourate; 5-Hydroxy-2-oxo-4-ureido-2,5-dihydro-1H-imidazole-5-carboxylate; 5-Carboxyamino-1-(5-phospho-D-ribosyl)imidazole; N6-Succino-2-amino-2'-deoxyadenylate; dZMP; dZDP; dZTP; 8-Hydroxyadenine; 2,8-Dihydroxyadenine

Modules complete in this genome:
* De novo purine biosynthesis, PRPP + glutamine => IMP (M00048)
* Adenine ribonucleotide biosynthesis, IMP => ADP,ATP (M00049)
* Guanine ribonucleotide biosynthesis, IMP => GDP,GTP (M00050)
* Deoxyribonucleotide biosynthesis, ADP/GDP/CDP/UDP => dATP/dGTP/dCTP/dUTP (M00053)
* PRPP biosynthesis, ribose-5P => PRPP (M00005)

Related pathways:
* Pentose phosphate pathway; Arginine biosynthesis; Alanine, aspartate and glutamate metabolism; Glycine, serine and threonine metabolism; Histidine metabolism; Glyoxylate and dicarboxylate metabolism; Thiamine metabolism; Riboflavin metabolism; Folate biosynthesis
